Organism: Hymenobacter crusticola. Proteins placed by automatic annotation (unreviewed entries).

Member: acyl phosphate:glycerol-3-phosphate acyltransferase (EC 2.3.1.275). Genes: plsY (BXP70_21325, A0A243W8I1)
  an acyl phosphate + sn-glycerol 3-phosphate = a 1-acyl-sn-glycero-3-phosphate + phosphate [RHEA:34075]
Member: phosphate acyltransferase (EC 2.3.1.274). Genes: plsX (BXP70_06455, A0A243WF79)
  a fatty acyl-[ACP] + phosphate = an acyl phosphate + holo-[ACP] [RHEA:42292]

Pathway: phospholipid metabolism (lipid metabolism) in Hymenobacter crusticola.
